# Histidine metabolism - Haloquadratum walsbyi C23
KEGG pathway hwc00340
Organism: Haloquadratum walsbyi C23 (Prokaryotes > Archaea > Methanobacteriota > Haloquadratum)
Projected from a reference pathway through KEGG orthologs, so not all of it need apply to this organism.
Class: Metabolism > Amino acid metabolism

[Histidine biosynthesis, PRPP => histidine (module M00026, partly present)]
(1) 5-Phospho-alpha-D-ribose 1-diphosphate <=> 1-(5-Phospho-D-ribosyl)-ATP. 1-(5-Phospho-D-ribosyl)-ATP + Diphosphate <=> ATP + 5-Phospho-alpha-D-ribose 1-diphosphate (R01071, EC 2.4.2.17). Catalysed by ATP phosphoribosyltransferase: hisG (Hqrw_3938).
(2) 1-(5-Phospho-D-ribosyl)-ATP => Phosphoribosyl-AMP. 1-(5-Phospho-D-ribosyl)-ATP + H2O <=> Phosphoribosyl-AMP + Diphosphate (R04035, EC 3.6.1.31). Catalysed by phosphoribosyl-ATP pyrophosphohydrolase: hisE (Hqrw_1334).
(3) Phosphoribosyl-AMP => 5-(5-Phospho-D-ribosylaminoformimino)-1-(5-phosphoribosyl)-imidazole-4-carboxamide. Phosphoribosyl-AMP + H2O <=> 5-(5-Phospho-D-ribosylaminoformimino)-1-(5-phosphoribosyl)-imidazole-4-carboxamide (R04037, EC 3.5.4.19). Catalysed by phosphoribosyl-AMP cyclohydrolase: hisI (Hqrw_1024).
(4) 5-(5-Phospho-D-ribosylaminoformimino)-1-(5-phosphoribosyl)-imidazole-4-carboxamide <=> N-(5'-Phospho-D-1'-ribulosylformimino)-5-amino-1-(5''-phospho-D-ribosyl)-4-imidazolecarboxamide (R04640, EC 5.3.1.16). Catalysed by phosphoribosylformimino-5-aminoimidazole carboxamide ribotide isomerase: hisA (Hqrw_1028).
(5) N-(5'-Phospho-D-1'-ribulosylformimino)-5-amino-1-(5''-phospho-D-ribosyl)-4-imidazolecarboxamide => D-erythro-1-(Imidazol-4-yl)glycerol 3-phosphate. N-(5'-Phospho-D-1'-ribulosylformimino)-5-amino-1-(5''-phospho-D-ribosyl)-4-imidazolecarboxamide + L-Glutamine <=> D-erythro-1-(Imidazol-4-yl)glycerol 3-phosphate + 1-(5'-Phosphoribosyl)-5-amino-4-imidazolecarboxamide + L-Glutamate (R04558, EC 4.3.2.10). Catalysed by imidazole glycerol-phosphate synthase subunit HisF: hisF (Hqrw_1812); imidazole glycerol-phosphate synthase subunit HisH: hisH (Hqrw_1447).
(6) D-erythro-1-(Imidazol-4-yl)glycerol 3-phosphate => 3-(Imidazol-4-yl)-2-oxopropyl phosphate. D-erythro-1-(Imidazol-4-yl)glycerol 3-phosphate <=> 3-(Imidazol-4-yl)-2-oxopropyl phosphate + H2O (R03457, EC 4.2.1.19). Catalysed by imidazoleglycerol-phosphate dehydratase: hisB (Hqrw_1029).
(7) 3-(Imidazol-4-yl)-2-oxopropyl phosphate <=> L-Histidinol phosphate. L-Histidinol phosphate + 2-Oxoglutarate <=> 3-(Imidazol-4-yl)-2-oxopropyl phosphate + L-Glutamate (R03243, EC 2.6.1.9). Catalysed by histidinol-phosphate aminotransferase: hisC (Hqrw_3888).
(8) L-Histidinol phosphate => L-Histidinol. Reaction R03013. No gene is listed for this step.
(9) L-Histidinol => L-Histidinal. L-Histidinol + NAD+ <=> L-Histidinal + NADH + H+ (R03012, EC 1.1.1.23). Catalysed by histidinol dehydrogenase: hisD (Hqrw_3071).
(10) L-Histidinal => L-Histidine. L-Histidinal + H2O + NAD+ <=> L-Histidine + NADH + H+ (R01163, EC 1.1.1.23). Catalysed by histidinol dehydrogenase: hisD.

[Further reactions]
* Imidazole-4-acetaldehyde => Imidazole-4-acetate. Imidazole-4-acetaldehyde + NAD+ + H2O <=> Imidazole-4-acetate + NADH + H+ (R04065, EC 1.2.1.3). Catalysed by aldehyde dehydrogenase (NAD+): aldH2 (Hqrw_2140).
